Organism: Trichoderma simmonsii. Proteins placed by automatic annotation (unreviewed entries).

Other members. Genes: H0G86_012589 (A0A8G0LQQ3)

Pathway: ergosterol biosynthesis (steroid metabolism) in Trichoderma simmonsii.
